Path2Models BMID000000141466: Citrate cycle (TCA cycle)
Organism: Pediculus humanus subsp. corporis
26 reactions and 27 genes.
The model assigns no subsystems; reactions are grouped by the KEGG pathway of their KEGG reaction, so a group may be only a fragment of its pathway. Arrows are two-way because the pipeline did not curate directions.

1. oxalosuccinate carboxy-lyase (2-oxoglutarate-forming), EC 1.1.1.41, 1.1.1.42, 4.1.1.-
   H(+) + oxalatosuccinate(3-) <=> CO(2) + 2-oxoglutarate  (intracellular)
   Genes: Phum_PHUM098590 or Phum_PHUM450200 or Phum_PHUM417630 or Phum_PHUM420870 or Phum_PHUM425180

2. R00621, EC 1.2.4.2
   2 H(+) + 2-oxoglutarate + Thiamine diphosphate <=> CO(2) + 3-Carboxy-1-hydroxypropyl-ThPP  (intracellular)
   Genes: Phum_PHUM601630

3. R03316, EC 1.2.4.2
   [Dihydrolipoyllysine-residue succinyltransferase] S-succinyldihydrolipoyllysine + Thiamine diphosphate <=> 3-Carboxy-1-hydroxypropyl-ThPP + Enzyme N6-(lipoyl)lysine  (intracellular)
   Genes: Phum_PHUM601630

4. R03270, EC 1.2.4.1
   H(+) + [Dihydrolipoyllysine-residue acetyltransferase] S-acetyldihydrolipoyllysine + Thiamine diphosphate <=> 2-Hydroxyethyl-ThPP + Enzyme N6-(lipoyl)lysine  (intracellular)
   Genes: Phum_PHUM009780 or Phum_PHUM029050

5. pyruvate:thiamin diphosphate acetaldehydetransferase (decarboxylating), EC 1.2.4.1, 2.2.1.6, 4.1.1.1
   H(+) + H(+) + pyruvate + Thiamine diphosphate <=> CO(2) + 2-Hydroxyethyl-ThPP  (intracellular)
   Genes: Phum_PHUM009780 or Phum_PHUM029050

6. GTP:oxaloacetate carboxy-lyase (adding GTP;phosphoenolpyruvate-forming), EC 4.1.1.32
   H(+) + oxaloacetate + GTP <=> CO(2) + GDP(2-) + phosphoenolpyruvate  (intracellular)
   Genes: Phum_PHUM368600

7. ITP:oxaloacetate carboxy-lyase (adding ITP; phosphoenolpyruvate-forming), EC 4.1.1.32, 4.1.1.49
   H(+) + CO(2) + phosphoenolpyruvate + IDP <=> ITP(3-) + oxaloacetate  (intracellular)
   Genes: Phum_PHUM368600

8. Succinate:CoA ligase (IDP-forming), EC 6.2.1.4
   H(+) + phosphate + IDP + succinyl-CoA(5-) <=> CoA + succinate(2-) + ITP(3-)  (intracellular)
   Genes: Phum_PHUM148770 or Phum_PHUM168040 or Phum_PHUM173270

9. Succinate:CoA ligase (ADP-forming), EC 6.2.1.4, 6.2.1.5
   ADP + phosphate + succinyl-CoA(5-) <=> CoA + succinate(2-) + ATP  (intracellular)
   Genes: Phum_PHUM148770 or Phum_PHUM168040 or Phum_PHUM173270

10. Succinate:CoA ligase (GDP-forming), EC 6.2.1.4
   H(+) + CoA + succinate(2-) + GTP <=> GDP(2-) + phosphate + succinyl-CoA(5-)  (intracellular)
   Genes: Phum_PHUM148770 or Phum_PHUM168040 or Phum_PHUM173270

11. succinyl-CoA:enzyme N6-(dihydrolipoyl)lysine S-succinyltransferase, EC 2.3.1.61
   dihydrolipoylprotein + succinyl-CoA(5-) <=> CoA + [Dihydrolipoyllysine-residue succinyltransferase] S-succinyldihydrolipoyllysine  (intracellular)
   Genes: Phum_PHUM514810 or Phum_PHUM336850 or Phum_PHUM601630

12. 2-oxoglutarate:ferredoxin oxidoreductase (decarboxylating), EC 1.2.7.3
   2 H(+) + CO(2) + 2 reduced ferredoxin + succinyl-CoA(5-) <=> CoA + 2 oxidized ferredoxin + 2-oxoglutarate  (intracellular)
   Genes: Phum_PHUM336850 or Phum_PHUM514810 or Phum_PHUM601630

13. Isocitrate:NAD+ oxidoreductase (decarboxylating), EC 1.1.1.286, 1.1.1.41
   NAD(+) + isocitrate(3-) <=> NADH(2-) + CO(2) + 2-oxoglutarate  (intracellular)
   Genes: Phum_PHUM417630 or Phum_PHUM420870 or Phum_PHUM425180 or Phum_PHUM098590 or Phum_PHUM450200

14. pyruvate:ferredoxin 2-oxidoreductase (CoA-acetylating), EC 1.2.7.-, 1.2.7.1
   H(+) + CO(2) + reduced ferredoxin + acetyl-CoA(4-) <=> CoA + oxidized ferredoxin + pyruvate  (intracellular)
   Genes: Phum_PHUM009780 or Phum_PHUM029050 or Phum_PHUM042350 or Phum_PHUM336850

15. Pyruvate:carbon-dioxide ligase (ADP-forming), EC 6.4.1.1
   pyruvate + ATP + bicarbonate <=> H(+) + oxaloacetate + ADP + phosphate  (intracellular)
   Genes: Phum_PHUM604790

16. acetyl-CoA:oxaloacetate C-acetyltransferase [(pro-S)-carboxymethyl-forming, ADP-phosphorylating], EC 2.3.3.8, 4.1.3.6
   CoA + citrate + ATP <=> acetyl-CoA(4-) + oxaloacetate + ADP + phosphate  (intracellular)
   Genes: Phum_PHUM337470 or Phum_PHUM397340

17. acetyl-CoA:enzyme N6-(dihydrolipoyl)lysine S-acetyltransferase, EC 2.3.1.12
   dihydrolipoylprotein + acetyl-CoA(4-) <=> CoA + [Dihydrolipoyllysine-residue acetyltransferase] S-acetyldihydrolipoyllysine  (intracellular)
   Genes: Phum_PHUM042350

18. acetyl-CoA:oxaloacetate C-acetyltransferase (thioester-hydrolysing), EC 2.3.3.1, 2.3.3.3, 4.1.3.7
   H2O + acetyl-CoA(4-) + oxaloacetate <=> H(+) + CoA + citrate  (intracellular)
   Genes: Phum_PHUM397340 or Phum_PHUM337470

19. citrate hydro-lyase (cis-aconitate-forming), EC 4.2.1.3, 4.2.1.4
   H2O + cis-aconitate(3-) <=> citrate  (intracellular)
   Genes: Phum_PHUM303350 or Phum_PHUM449620

20. (S)-malate:NAD+ oxidoreductase, EC 1.1.1.299, 1.1.1.37, 1.1.1.38
   H(+) + NADH(2-) + oxaloacetate <=> NAD(+) + (S)-malate  (intracellular)
   Genes: Phum_PHUM154200 or Phum_PHUM590780

21. (S)-malate hydro-lyase (fumarate-forming), EC 4.2.1.2
   H2O + fumarate(2-) <=> (S)-malate  (intracellular)
   Genes: Phum_PHUM229900

22. enzyme N6-(dihydrolipoyl)lysine:NAD+ oxidoreductase, EC 1.8.1.4
   H(+) + NADH(2-) + Enzyme N6-(lipoyl)lysine <=> dihydrolipoylprotein + NAD(+)  (intracellular)
   Genes: Phum_PHUM336850 or Phum_PHUM514810 or Phum_PHUM601630

23. ATP:oxaloacetate carboxy-lyase (transphosphorylating;phosphoenolpyruvate-forming), EC 4.1.1.49
   CO(2) + ADP + phosphoenolpyruvate <=> ATP + oxaloacetate  (intracellular)
   Genes: Phum_PHUM368600

24. Succinate:ubiquinone oxidoreductase, EC 1.3.5.1
   succinate(2-) + Ubiquinone <=> Ubiquinol + fumarate(2-)  (intracellular)
   Genes: Phum_PHUM459220 or Phum_PHUM517040 or Phum_PHUM530140 or Phum_PHUM612230

25. Isocitrate:NADP+ oxidoreductase, EC 1.1.1.42
   H(+) + oxalatosuccinate(3-) + NADPH <=> NADP(+) + isocitrate(3-)  (intracellular)
   Genes: Phum_PHUM098590 or Phum_PHUM450200 or Phum_PHUM417630 or Phum_PHUM420870 or Phum_PHUM425180

26. isocitrate hydro-lyase (cis-aconitate-forming), EC 4.2.1.3
   H2O + cis-aconitate(3-) <=> isocitrate(3-)  (intracellular)
   Genes: Phum_PHUM303350 or Phum_PHUM449620